# Ralgapa1
Organism: Mus musculus (translated from human by orthology)
Evidence: text mining, prediction, high-throughput screens or automatic expansion of pathway diagrams; not curated as such by hand
Identifier: A0A1W2P712

Text-mined or predicted regulation:
- Transcription factors without a cited paper, each regulates transcription of Ralgapa1: Atf3, Foxa2, Irf3, Rad21, Srebf1, Tcf4, Zfp110, Zfp369 [ENCODE-proximal]; Cebpa, E2f1, Ets1, Gata2, Gata3, Hnf4a, Runx1, Stat1 [PAZAR, DoRothEA confidence D]; Ctcf [ENCODE-proximal, PAZAR, DoRothEA confidence D]; Foxa1 [ENCODE-proximal, PAZAR, ReMap, DoRothEA confidence B]; Gtf2b, Sox11 [ReMap, DoRothEA confidence D]; Hoxb13 [JASPAR, ReMap, DoRothEA confidence C]